Glycolate biosynthesis in Cupriavidus agavae

Class: Organic acid metabolism. Proteins placed by automatic annotation (unreviewed entries).

Sub-pathway: glycolate from 2-phosphoglycolate
Step 1 of 1: phosphoglycolate phosphatase (EC 3.1.3.18). Genes: EV147_4088 (A0A4Q7RGD9)
  2-phosphoglycolate + H2O = glycolate + phosphate [RHEA:14369]
